A KEGG organism pathway
Organism: Bombus impatiens (common eastern bumble bee) (Eukaryotes > Animals > Insects > Hymenoptera)
Projected from a reference pathway through KEGG orthologs, so not all of it need apply to this organism.

## Reactions
Succinate + Quinone => Fumarate + Hydroquinone. Quinone + Succinate <=> Hydroquinone + Fumarate (R02164, EC 1.3.5.1). Catalysed by succinate dehydrogenase (ubiquinone) flavoprotein subunit: 100741995, SdhA (100742115); succinate dehydrogenase (ubiquinone) iron-sulfur subunit: SdhB (100748676), 100748966; succinate dehydrogenase (ubiquinone) cytochrome b560 subunit: 100743450; succinate dehydrogenase (ubiquinone) membrane anchor subunit: SdhD (100742104).
Ubiquinone + NADH + H+ => Ubiquinol + NAD+. Ubiquinone + NADH + H+ + 4 H+ <=> Ubiquinol + NAD+ + 4 H+ (R11945, EC 7.1.1.2). Catalysed by NADH dehydrogenase (ubiquinone) Fe-S protein 1: ND-75 (100744483); NADH dehydrogenase (ubiquinone) Fe-S protein 2: ND-49 (100740718); NADH dehydrogenase (ubiquinone) Fe-S protein 3: ND-30 (100749347); NADH dehydrogenase (ubiquinone) Fe-S protein 7: 100749149; NADH dehydrogenase (ubiquinone) Fe-S protein 8: ND-23 (100745206); NADH dehydrogenase (ubiquinone) flavoprotein 1: ND-51 (100744084); NADH dehydrogenase (ubiquinone) flavoprotein 2: ND-24 (100740450).
Ubiquinone + Succinate <=> Ubiquinol + Fumarate (R13223, EC 1.3.5.1). Catalysed by succinate dehydrogenase (ubiquinone) flavoprotein subunit: 100741995, SdhA; succinate dehydrogenase (ubiquinone) iron-sulfur subunit: SdhB, 100748966.

## Other genes on the map
ND-18 (100746354): LOW QUALITY PROTEIN: NADH dehydrogenase [ubiquinone] iron-sulfur protein 4, mitochondrial [K03937]
ND-15 (100740385): uncharacterized protein LOC100740385 [K03938]
ND-13A (100749975): NADH dehydrogenase [ubiquinone] iron-sulfur protein 6, mitochondrial [K03939]
ND-B8 (100744929): NADH dehydrogenase [ubiquinone] 1 alpha subcomplex subunit 2 [K03946]
ND-MLRQ (100745532): cytochrome c oxidase subunit NDUFA4 [K03948]
ND-13B (100742068): NADH dehydrogenase [ubiquinone] 1 alpha subcomplex subunit 5 [K03949]
ND-B14 (100746882): NADH dehydrogenase [ubiquinone] 1 alpha subcomplex subunit 6 [K03950]
100747567: NADH dehydrogenase [ubiquinone] 1 alpha subcomplex subunit 7 [K03951]
ND-19 (100741103): NADH dehydrogenase [ubiquinone] 1 alpha subcomplex subunit 8 [K03952]
ND-39 (100740263): NADH dehydrogenase [ubiquinone] 1 alpha subcomplex subunit 9, mitochondrial [K03953]
ND-42 (100750120): NADH dehydrogenase [ubiquinone] 1 alpha subcomplex subunit 10, mitochondrial [K03954]
ND-ACP (105680752): acyl carrier protein, mitochondrial isoform X1 [K03955]
ND-B17.2 (100746143): probable NADH dehydrogenase [ubiquinone] 1 alpha subcomplex subunit 12 [K11352]
ND-B16.6 (100740676): NADH dehydrogenase [ubiquinone] 1 alpha subcomplex subunit 13 [K11353]
Ndufb2 (100743284): NADH dehydrogenase [ubiquinone] 1 beta subcomplex subunit 2, mitochondrial [K03958]
ND-B12 (100747652): NADH dehydrogenase [ubiquinone] 1 beta subcomplex subunit 3 [K03959]
ND-B15 (100749293): uncharacterized protein LOC100749293 [K03960]
ND-SGDH (100745167): NADH dehydrogenase [ubiquinone] 1 beta subcomplex subunit 5, mitochondrial [K03961]
ND-B17 (100745783): uncharacterized protein LOC100745783 [K03962]
ND-B18 (100742432): NADH dehydrogenase [ubiquinone] 1 beta subcomplex subunit 7 [K03963]
ND-ASHI (100748035): NADH dehydrogenase [ubiquinone] 1 beta subcomplex subunit 8, mitochondrial [K03964]
ND-B22 (100745994): NADH dehydrogenase [ubiquinone] 1 beta subcomplex subunit 9 [K03965]
ND-PDSW (100743686): NADH dehydrogenase [ubiquinone] 1 beta subcomplex subunit 10 [K03966]
NP15.6 (105681137): NADH dehydrogenase [ubiquinone] 1 beta subcomplex subunit 11, mitochondrial [K11351]
ND-B14.5B (100743560): NADH dehydrogenase [ubiquinone] 1 subunit C2 [K03968]
RFeSP (100742152): cytochrome b-c1 complex subunit Rieske, mitochondrial isoform X2 [K00411; EC 7.1.1.8]
100749017: cytochrome b-c1 complex subunit Rieske, mitochondrial-like [K00411; EC 7.1.1.8]
Cyt-c1 (100740217): cytochrome c1, heme protein, mitochondrial [K00413]
UQCR-C2 (100747829): cytochrome b-c1 complex subunit 2, mitochondrial [K00415]
UQCR-11 (100743548): cytochrome b-c1 complex subunit 6, mitochondrial [K00416]
100742056: cytochrome b-c1 complex subunit 7 [K00417]
105680589: cytochrome b-c1 complex subunit 7-like [K00417]
UQCR-Q (100744613): cytochrome b-c1 complex subunit 8 [K00418]
105681111: cytochrome b-c1 complex subunit 8-like [K00418]
ox (100743756): cytochrome b-c1 complex subunit 9 [K00419]
Cox10 (100739999): protoheme IX farnesyltransferase, mitochondrial [K02257; EC 2.5.1.141]
100744616: cytochrome c oxidase subunit 4 isoform 1, mitochondrial [K02263]
COX5A (100747075): cytochrome c oxidase subunit 5A, mitochondrial [K02264]
100747842: cytochrome c oxidase subunit 5B, mitochondrial-like [K02265]
100741374: cytochrome c oxidase subunit 6A1, mitochondrial-like [K02266]
100748224: cytochrome c oxidase subunit 6B1-like [K02267]
Cox6c (100746724): uncharacterized protein LOC100746724 [K02268]
Cox11 (100742721): cytochrome c oxidase assembly protein COX11, mitochondrial [K02258]
100749887: cytochrome c oxidase assembly protein COX15 homolog [K02259; EC 1.17.99.9]
Cox17 (100746814): cytochrome c oxidase copper chaperone [K02260]
100740053: cytochrome c iso-1/iso-2-like [K08738]
CytC (100740829): cytochrome c [K08738]
blw (100748996): ATP synthase subunit alpha, mitochondrial [K02132]
ATPsynbeta (100743808): ATP synthase subunit beta, mitochondrial [K02133; EC 7.1.2.2]
ATPsyngamma (100743698): ATP synthase subunit gamma, mitochondrial [K02136]
ATPsyndelta (100741153): ATP synthase subunit delta, mitochondrial [K02134]
100744703: protein stunted isoform X2 [K02135]
ATPsynO (100743648): ATP synthase subunit O, mitochondrial [K02137]
ATPsynB (100747686): ATP synthase subunit b, mitochondrial isoform X1 [K02127]
ATPsynC (100742146): ATP synthase lipid-binding protein, mitochondrial [K02128]
100747508: ATP synthase subunit d, mitochondrial [K02138]
ATPsynE (100748237): ATP synthase subunit e, mitochondrial [K02129]
ATPsynF (100749813): putative ATP synthase subunit f, mitochondrial [K02130]
100745541: ATP synthase subunit g, mitochondrial [K02140]
ATPsynCF6 (100741450): ATP synthase-coupling factor 6, mitochondrial isoform X2 [K02131]
100741754: V-type proton ATPase catalytic subunit A [K02145; EC 7.1.2.2]
Vha55 (100744394): V-type proton ATPase subunit B [K02147]
Vha44 (100741901): V-type proton ATPase subunit C isoform X1 [K02148]
Vha36-1 (100745999): V-type proton ATPase subunit D [K02149]
Vha26 (100740337): V-type proton ATPase subunit E [K02150]
Vha14-1 (100743774): V-type proton ATPase subunit F [K02151]
Vha13 (100746289): V-type proton ATPase subunit G [K02152]
VhaSFD (100742411): V-type proton ATPase subunit H isoform X1 [K02144]
Vha100-1 (100741247): V-type proton ATPase 116 kDa subunit a isoform X2 [K02154]
Vha100-2 (100741925): V-type proton ATPase 116 kDa subunit a isoform X1 [K02154]
Vha16 (100743289): V-type proton ATPase 16 kDa proteolipid subunit [K02155]
100741868: V-type proton ATPase 21 kDa proteolipid subunit [K03661]
VhaAC39-1 (105680918): V-type proton ATPase subunit d [K02146]
100741417: V-type proton ATPase subunit e [K02153]
100745323: V-type proton ATPase subunit S1 [K03662]
Nurf-38 (100742274): inorganic pyrophosphatase [K11726; EC 3.6.1.1]

Name of this pathway: Oxidative phosphorylation - Bombus impatiens (common eastern bumble bee)
KEGG pathway bim00190
Class: Metabolism > Energy metabolism

## Modules complete in this genome
NADH dehydrogenase (ubiquinone) Fe-S protein/flavoprotein complex, mitochondria (M00143)
Succinate dehydrogenase (ubiquinone) (M00148)
V-type ATPase, eukaryotes (M00160)
